Organism: Geotalea uraniireducens Rf4. Proteins placed by automatic annotation (unreviewed entries).

Sub-pathway: isopentenyl diphosphate from 1-deoxy-D-xylulose 5-phosphate
Step 5 of 6: (E)-4-hydroxy-3-methylbut-2-enyl-diphosphate synthase (flavodoxin) (EC 1.17.7.3). Genes: ispG (Gura_2799, A5G5A4)
  (2E)-4-hydroxy-3-methylbut-2-enyl diphosphate + oxidized [flavodoxin] + H2O + 2 H(+) = 2-C-methyl-D-erythritol 2,4-cyclic diphosphate + reduced [flavodoxin] [RHEA:43604]

Pathway: isopentenyl diphosphate biosynthesis via DXP pathway (isoprenoid biosynthesis) in Geotalea uraniireducens Rf4.
